Organism: Cettia cetti. Proteins placed by automatic annotation (unreviewed entries).

Sub-pathway: (S)-malate from fumarate
Step 1 of 1: fumarate hydratase (EC 4.2.1.2). Genes: Fh (CETCET_R09921, A0A7L3QHP3)
  (S)-malate = fumarate + H2O [RHEA:12460]

Sub-pathway: isocitrate from oxaloacetate
Step 2 of 2: aconitate hydratase (EC 4.2.1.3). Genes: Aco2 (CETCET_R14889, A0A7L3Q605)
  citrate = D-threo-isocitrate [RHEA:10336]

Sub-pathway: succinate from succinyl-CoA (ligase route)
Step 1 of 1: succinate--CoA ligase (ADP-forming) (EC 6.2.1.5). Genes: Sucla2 (CETCET_R02192, A0A7L3PXJ6)
  succinate + ATP + CoA = succinyl-CoA + ADP + phosphate [RHEA:17661]
Step 1 of 1: succinate--CoA ligase (GDP-forming) (EC 6.2.1.4). Genes: Suclg2 (CETCET_R10181, A0A7L3Q180)
  GTP + succinate + CoA = succinyl-CoA + GDP + phosphate [RHEA:22120]

Pathway: tricarboxylic acid cycle (carbohydrate metabolism) in Cettia cetti.
